Glycerophospholipid metabolism - Dactylococcopsis salina
KEGG pathway dsl00564
Organism: Dactylococcopsis salina (Prokaryotes > Bacteria > Cyanobacteriota > Dactylococcopsis)
Projected from a reference pathway through KEGG orthologs, so not all of it need apply to this organism.
Class: Metabolism > Lipid metabolism

[Reactions]
- Phosphatidate => CDP-diacylglycerol. CTP + Phosphatidate <=> Diphosphate + CDP-diacylglycerol (R01799, EC 2.7.7.41). Catalysed by phosphatidate cytidylyltransferase: Dacsa_2515.
- 1,2-Diacyl-sn-glycerol => Phosphatidate. ATP + 1,2-Diacyl-sn-glycerol <=> ADP + Phosphatidate (R02240, EC 2.7.1.107). Catalysed by diacylglycerol kinase (ATP): Dacsa_1134.
- sn-Glycero-3-phosphocholine => sn-Glycerol 3-phosphate + Choline. sn-Glycero-3-phosphocholine + H2O <=> Choline + sn-Glycerol 3-phosphate (R01030, EC 3.1.4.46). Catalysed by glycerophosphoryl diester phosphodiesterase: Dacsa_0512, Dacsa_1065, Dacsa_1696.
- sn-Glycerol 3-phosphate <=> Glycerone phosphate. sn-Glycerol 3-phosphate + NAD+ <=> Glycerone phosphate + NADH + H+ (R00842, EC 1.1.1.94). Catalysed by glycerol-3-phosphate dehydrogenase (NAD(P)+): Dacsa_0065.
- 1-Acyl-sn-glycerol 3-phosphate => Phosphatidate. Phosphatidate + CoA <=> 1-Acyl-sn-glycerol 3-phosphate + Acyl-CoA (R02241, EC 2.3.1.51). Catalysed by 1-acyl-sn-glycerol-3-phosphate acyltransferase: Dacsa_1271.
- sn-Glycerol 3-phosphate <=> Glycerone phosphate. sn-Glycerol 3-phosphate + NADP+ <=> Glycerone phosphate + NADPH + H+ (R00844, EC 1.1.1.94). Catalysed by glycerol-3-phosphate dehydrogenase (NAD(P)+): Dacsa_0065.
- sn-Glycerol 3-phosphate <=> Glycerone phosphate. sn-Glycerol 3-phosphate + FAD <=> Glycerone phosphate + FADH2 (R00848, EC 1.1.5.3). Catalysed by glycerol-3-phosphate dehydrogenase: Dacsa_1821.
- sn-Glycerol 3-phosphate => 1-Acyl-sn-glycerol 3-phosphate. Acyl phosphate + sn-Glycerol 3-phosphate <=> 1-Acyl-sn-glycerol 3-phosphate + Orthophosphate (R12241, EC 2.3.1.275). Catalysed by acyl phosphate:glycerol-3-phosphate acyltransferase: Dacsa_0164.
- sn-Glycero-3-phosphoethanolamine => Ethanolamine + sn-Glycerol 3-phosphate. sn-Glycero-3-phosphoethanolamine + H2O <=> Ethanolamine + sn-Glycerol 3-phosphate (R01470, EC 3.1.4.46). Catalysed by glycerophosphoryl diester phosphodiesterase: Dacsa_0512, Dacsa_1065, Dacsa_1696.
- CDP-diacylglycerol => Phosphatidylglycerophosphate. CDP-diacylglycerol + sn-Glycerol 3-phosphate <=> CMP + Phosphatidylglycerophosphate (R01801, EC 2.7.8.5). Catalysed by CDP-diacylglycerol---glycerol-3-phosphate 3-phosphatidyltransferase: Dacsa_0165.

[Compounds on the reference map, across all species]
Acyl-CoA; L-Serine; Acetaldehyde; sn-Glycerol 3-phosphate; Glycerone phosphate; Choline; Phosphatidylcholine; Ethanolamine; CDP-diacylglycerol; CDP-choline; Phosphatidylglycerol; Ethanolamine phosphate; Phosphatidylethanolamine; Phosphatidate; CDP-glycerol; CDP-ethanolamine; Choline phosphate; sn-Glycerol 1-phosphate; 1,2-Diacyl-sn-glycerol; sn-Glycero-3-phosphocholine; 1-Acyl-sn-glycerol 3-phosphate; 1-Phosphatidyl-D-myo-inositol; N-Methylethanolamine phosphate; sn-Glycero-3-phosphoethanolamine; Phosphatidyl-N-methylethanolamine; Acetylcholine; Phosphatidylserine; Acylglycerone phosphate; 1-Acylglycerophosphoinositol; L-Serine-phosphoethanolamine; Phosphatidylglycerophosphate; 2-Acyl-sn-glycerol 3-phosphate; 1-Acyl-sn-glycero-3-phosphocholine; 2-Acyl-sn-glycero-3-phosphocholine; Phosphatidyl-N-dimethylethanolamine; 1-Acyl-sn-glycero-3-phosphoethanolamine; 3-(O-Geranylgeranyl)-sn-glycerol 1-phosphate; 2,3-Bis-(O-geranylgeranyl)-sn-glycerol 1-phosphate; 2-Acyl-sn-glycero-3-phosphoethanolamine; 2-Acyl-sn-glycero-3-phosphoserine; Aminoacyl-phosphatidylglycerol; Cardiolipin; Triethanolamine; Diethanolamine; Phosphodimethylethanolamine; CDP-2,3-bis-(O-geranylgeranyl)-sn-glycerol; 1-Acyl-sn-glycero-3-phosphoserine; 1-Acyl-sn-glycero-3-phosphoglycerol; Monolysocardiolipin; Diacylglycerylhomoserine; Diacylglyceryl-N,N,N-trimethylhomoserine; 2,3-Bis-(O-geranylgeranyl)-sn-glycero-1-phospho-L-serine; 2,3-Bis-(O-phytanyl)-sn-glycerol 1-phosphate; Heptaprenylglyceryl phosphate; Heptaprenylglycerol; Diacetylheptaprenylglycerol

[Related pathways]
- Glycolysis / Gluconeogenesis; Glycine, serine and threonine metabolism; Glycerolipid metabolism; Inositol phosphate metabolism; Pyruvate metabolism
